L-ascorbate degradation V

Organism: Boechera stricta
Source: BstrictaCyc enzyme list, placed on PMN pathways by enzyme name (computationally predicted pathway/genome database)

Identifier: PWY-6959
Pathway class: L-Ascorbate Degradation
Evidence in the reference record: computational

Summary (from the reference record of this pathway):
Summary from MetaCyc:

General Background

L-ascorbate, also known as vitamin C, fulfils multiple essential roles in both plants and animals. Being a strong reducing agent, it functions as an antioxidant and a redox buffer. It is also a cofactor for several enzymes, which are involved in many important pathways, including collagen hydroxylation, carnitine biosynthesis, norepinephrine biosynthesis, and hormone and tyrosine metabolism. In plants L-ascorbate is also implicated in defense against pathogens and in control of plant growth and development. A significant proportion of a plant’s ascorbate is found in the apoplast (the aqueous solution permeating the cell walls) [PMID 15608627].

Under aerobic conditions L-ascorbate is oxidized in cells to dehydroascorbate (via the radical monodehydroascorbate radical), which can be recycled back to ascorbate by the ascorbate glutathione cycle. However, once formed, dehydroascorbate can be further broken down in vivo by irreversible reactions, escaping the ascorbate glutathione cycle.

Several pathways for the irreversible catabolism of ascorbate have been described. Facultatively aerobic bacteria such as Escherichia coli and Klebsiella pneumoniae degrade L-ascorbate by different pathways under aerobic and anaerobic conditions (see L-ascorbate degradation II (bacterial, aerobic) and L-ascorbate degradation I (bacterial, anaerobic)). The anaerobic pathway begins with phosphorylation of ascorbate (mediated by a PTS-type transporter), while the aerobic pathway proceeds via 2,3-didehydro-L-gulonate. Both pathways produce D-xylulose 5-phosphate, a centeral metabolite that is fed into the pentose phosphate pathway [PMID 18708499].

Plants from the Vitaceae family (e.g. grapes) metabolize ascorbate to L-tartrate via the intermediates 2-keto-L-gulonate and L-idonate (see pathway L-ascorbate degradation IV). The tartrate skeleton is derived from carbons 1-4 of L-ascorbate, indicating a cleavage between carbons 4 and 5 [PMID 16567629]. 

The geraniaceous plant Pelargonium crispum metabolizes ascorbate to L-tartrate and oxalate via a different pathway, with L-threonate, rather than L-idonate, as an intermediate (see pathway L-ascorbate degradation III). In this case the tartrate skeleton is derived from carbons 3-6 of L-ascorbate, indicating a cleavage between carbons 2 and 3 [PMID 15862089]. Grapes are also known to accumulate oxalate, and thus may be using both pathways to generate tartrate.

About This Pathway

2,3-didehydro-L-gulonate (DKG) is a well established degradation product of dehydroascorbate (DHA), although the pathway(s) it is involved in are not well characterized. A study of ascorbate degradation by human lens homogenates found that under non-oxidative conditions DHA was hydrolyzed to DKG, which was subsequently converted to oxalate and L-erythrulose [PMID 10727845]. These findings contradicted an earlier study of L-ascorbate degradation into oxalate in several plants, which found that DKG was a very poor substrate for oxalate production (although it is possible that the pathways differ among plants and animals) [PMID 16659288].

This pathway describes the findings of a careful study that evaluated the different chemical reactions involved in DHA catabolism in the plant apoplast [PMID 21846329]. The study determined that DHA is a branch point in ascorbate catabolism - under oxidative conditions it is oxidized to oxalate and its esters (see L-ascorbate degradation III), while under non-oxidative conditions it is hydrolyzed to DKG. The oxidation:hydrolysis ratio is determined by the concentration of reactive oxygen species. 

Under non-enzymatic, non-oxidative conditions, DKG was formed slowly and converted to 2-carboxy-L-xylonolactone, which was reversibly de-lactonized to 2-carboxy-L-threo-pentonate [PMID 21846329]. There was little evidence for enzyme activity in the catabolism of DKG. The presence of either L-ascorbate or hydrogen peroxide supressed the formation of 2-carboxy-L-xylonolactone, suggesting that DKG was diverted under these conditions to competing oxidative pathways.

The fact that the pathway proceeds non-enzymatically suggests that it may occur in the apoplast of most, if not all plants.

Reaction steps:
1. 2 L-ascorbate + hydrogen peroxide => L-ascorbate + dehydroascorbate + 2 H2O (EC 1.11.1.11; RXN-12440; spontaneous)
   enzyme: L-ascorbate peroxidase, encoded by Bostr.7867s1084, Bostr.7867s1359, Bostr.3877s0025, Bostr.18351s0133, Bostr.7867s1461, Bostr.22252s0106, Bostr.25463s0413, Bostr.25219s0159, Bostr.20129s0184
2. dehydroascorbate + H2O + H+ => dehydroascorbate (bicyclic form) (RXN-12862; spontaneous)
3. dehydroascorbate (bicyclic form) => 2,3-didehydro-L-gulonate + H+ (RXN-12861; spontaneous)
   follows step 1
4. 2,3-didehydro-L-gulonate => 2-carboxy-L-xylonolactone (RXN-12870; spontaneous)
5. 2-carboxy-L-xylonolactone + H2O => 2-carboxy-L-threo-pentonate + H+ (RXN-12871; spontaneous)

Genes (9): Bostr.7867s1084, Bostr.7867s1359, Bostr.3877s0025, Bostr.18351s0133, Bostr.7867s1461, Bostr.22252s0106, Bostr.25463s0413, Bostr.25219s0159, Bostr.20129s0184
